Pathway: Aminoacyl-tRNA biosynthesis - Caproicibacterium lactatifermentans
KEGG pathway clf00970
Organism: Caproicibacterium lactatifermentans (Prokaryotes > Bacteria > Clostridia > Caproicibacterium)
Projected from a reference pathway through KEGG orthologs, so not all of it need apply to this organism.
Only part of this genome's gene assignments is listed here.
Class: Genetic Information Processing > Translation

[Reactions]
- L-Arginine => L-Arginyl-tRNA(Arg). ATP + L-Arginine + tRNA(Arg) <=> AMP + Diphosphate + L-Arginyl-tRNA(Arg) (R03646, EC 6.1.1.19). Catalysed by arginyl-tRNA synthetase: GJQ69_01515.
- L-Asparagine => L-Asparaginyl-tRNA(Asn). ATP + L-Asparagine + tRNA(Asn) <=> AMP + Diphosphate + L-Asparaginyl-tRNA(Asn) (R03648, EC 6.1.1.22). Catalysed by asparaginyl-tRNA synthetase: asnS (GJQ69_03390).
- L-Asparaginyl-tRNA(Asn) => L-Aspartyl-tRNA(Asn). L-Asparaginyl-tRNA(Asn) + L-Glutamate + Orthophosphate + ADP <=> L-Aspartyl-tRNA(Asn) + L-Glutamine + ATP + H2O (R04212, EC 6.3.5.6). Catalysed by aspartyl-tRNA(Asn)/glutamyl-tRNA(Gln) amidotransferase subunit A: gatA (GJQ69_04675); aspartyl-tRNA(Asn)/glutamyl-tRNA(Gln) amidotransferase subunit B: gatB (GJQ69_07465); aspartyl-tRNA(Asn)/glutamyl-tRNA(Gln) amidotransferase subunit C: gatC (GJQ69_04670).
- L-Glutamine => Glutaminyl-tRNA. ATP + L-Glutamine + tRNA(Gln) <=> AMP + Diphosphate + Glutaminyl-tRNA (R03652, EC 6.1.1.18). Catalysed by glutaminyl-tRNA synthetase: GJQ69_04180.
- Glutaminyl-tRNA => L-Glutamyl-tRNA(Gln). Glutaminyl-tRNA + L-Glutamate + Orthophosphate + ADP <=> L-Glutamyl-tRNA(Gln) + L-Glutamine + ATP + H2O (R03905, EC 6.3.5.7). Catalysed by aspartyl-tRNA(Asn)/glutamyl-tRNA(Gln) amidotransferase subunit A: gatA; aspartyl-tRNA(Asn)/glutamyl-tRNA(Gln) amidotransferase subunit B: gatB; aspartyl-tRNA(Asn)/glutamyl-tRNA(Gln) amidotransferase subunit C: gatC.
- Glycine => Glycyl-tRNA(Gly). ATP + Glycine + tRNA(Gly) <=> AMP + Diphosphate + Glycyl-tRNA(Gly) (R03654, EC 6.1.1.14). Catalysed by glycyl-tRNA synthetase: GJQ69_03535.
- L-Isoleucine => L-Isoleucyl-tRNA(Ile). ATP + L-Isoleucine + tRNA(Ile) <=> AMP + Diphosphate + L-Isoleucyl-tRNA(Ile) (R03656, EC 6.1.1.5). Catalysed by isoleucyl-tRNA synthetase: ileS (GJQ69_06155).
- L-Lysine => L-Lysyl-tRNA. ATP + L-Lysine + tRNA(Lys) <=> AMP + Diphosphate + L-Lysyl-tRNA (R03658, EC 6.1.1.6). Catalysed by lysyl-tRNA synthetase, class II: lysS (GJQ69_00560).
- L-Methionine => L-Methionyl-tRNA. ATP + L-Methionine + tRNA(Met) <=> AMP + Diphosphate + L-Methionyl-tRNA (R03659, EC 6.1.1.10). Catalysed by methionyl-tRNA synthetase: metG (GJQ69_02295).
- L-Phenylalanine => L-Phenylalanyl-tRNA(Phe). ATP + L-Phenylalanine + tRNA(Phe) <=> AMP + Diphosphate + L-Phenylalanyl-tRNA(Phe) (R03660, EC 6.1.1.20). Catalysed by phenylalanyl-tRNA synthetase alpha chain: pheS (GJQ69_02205).
- L-Serine => L-Seryl-tRNA(Ser). ATP + L-Serine + tRNA(Ser) <=> AMP + Diphosphate + L-Seryl-tRNA(Ser) (R03662, EC 6.1.1.11). Catalysed by seryl-tRNA synthetase: serS (GJQ69_09625).
- L-Threonine => L-Threonyl-tRNA(Thr). ATP + L-Threonine + tRNA(Thr) <=> AMP + Diphosphate + L-Threonyl-tRNA(Thr) (R03663, EC 6.1.1.3). Catalysed by threonyl-tRNA synthetase: thrS (GJQ69_08800).
- L-Tryptophan => L-Tryptophanyl-tRNA(Trp). ATP + L-Tryptophan + tRNA(Trp) <=> AMP + Diphosphate + L-Tryptophanyl-tRNA(Trp) (R03664, EC 6.1.1.2). Catalysed by tryptophanyl-tRNA synthetase: trpS (GJQ69_08925).
- L-Aspartate => L-Aspartyl-tRNA(Asp). tRNA(Asp) + L-Aspartate + ATP <=> L-Aspartyl-tRNA(Asp) + Diphosphate + AMP (R05577, EC 6.1.1.12). Catalysed by aspartyl-tRNA synthetase: aspS (GJQ69_00250), aspS (GJQ69_04665).
- L-Serine => L-Seryl-tRNA(Sec). ATP + L-Serine + tRNA(Sec) <=> AMP + Diphosphate + L-Seryl-tRNA(Sec) (R08218, EC 6.1.1.11). Catalysed by seryl-tRNA synthetase: serS.

[Other genes on the map]
- GJQ69_07260: tRNA-Asn [K14220]
- GJQ69_05410: tRNA-Asp [K14221]
- GJQ69_08880: tRNA-Glu [K14224]
- GJQ69_04490: tRNA-Trp [K14235]
